A KEGG organism pathway
Organism: Algoriphagus sanaruensis (Prokaryotes > Bacteria > Bacteroidota > Algoriphagus)
Projected from a reference pathway through KEGG orthologs, so not all of it need apply to this organism.

[Reactions]
* di-trans,poly-cis-Undecaprenyl diphosphate => di-trans,poly-cis-Undecaprenyl phosphate. di-trans,poly-cis-Undecaprenyl diphosphate + H2O <=> di-trans,poly-cis-Undecaprenyl phosphate + Orthophosphate (R05627, EC 3.6.1.27). Catalysed by undecaprenyl-diphosphatase: AO498_03285; undecaprenyl-diphosphatase: AO498_14290.
* UDP-N-acetyl-D-glucosamine + di-trans,poly-cis-Undecaprenyl phosphate => N-Acetyl-alpha-D-glucosaminyl-diphospho-ditrans,octacis-undecaprenol. UDP-N-acetyl-D-glucosamine + di-trans,poly-cis-Undecaprenyl phosphate <=> N-Acetyl-alpha-D-glucosaminyl-diphospho-ditrans,octacis-undecaprenol + UMP (R12859, EC 2.7.8.33). Catalysed by UDP-GlcNAc:undecaprenyl-phosphate/decaprenyl-phosphate GlcNAc-1-phosphate transferase: AO498_13770.
* N-Acetyl-alpha-D-glucosaminyl-diphospho-ditrans,octacis-undecaprenol + UDP-N-acetyl-D-mannosamine => N-Acetyl-beta-D-mannosaminyl-(1->4)-N-acetyl-alpha-D-glucosaminyl-diphospho-ditrans,octacis-undecaprenol. UDP-N-acetyl-D-mannosamine + N-Acetyl-alpha-D-glucosaminyl-diphospho-ditrans,octacis-undecaprenol <=> N-Acetyl-beta-D-mannosaminyl-(1->4)-N-acetyl-alpha-D-glucosaminyl-diphospho-ditrans,octacis-undecaprenol + UDP (R06129, EC 2.4.1.187). Catalysed by N-acetylglucosaminyldiphosphoundecaprenol N-acetyl-beta-D-mannosaminyltransferase: AO498_13805.

The pathway described above: Teichoic acid biosynthesis - Algoriphagus sanaruensis
KEGG pathway alm00552
Class: Metabolism > Glycan biosynthesis and metabolism
